Organism: Geodermatophilus saharensis. Proteins placed by automatic annotation (unreviewed entries).

Sub-pathway: sn-glycerol 3-phosphate from glycerol
Step 1 of 1: glycerol kinase (EC 2.7.1.30). Genes: glpK (SAMN04488107_2049, A0A239D9P5)
  glycerol + ATP = sn-glycerol 3-phosphate + ADP + H(+) [RHEA:21644]

Pathway: glycerol degradation via glycerol kinase pathway (polyol metabolism) in Geodermatophilus saharensis.
